A KEGG organism pathway
Organism: Psychroflexus sp. ALD_RP9 (Prokaryotes > Bacteria > Bacteroidota > Psychroflexus)
Derived from the reference map by orthology, which does not show that the pathway is active here.
Only part of this genome's gene assignments is listed here.

Reaction sequence 1
1) Pantothenate => D-4'-Phosphopantothenate. ATP + Pantothenate <=> ADP + D-4'-Phosphopantothenate (R03018, EC 2.7.1.33). Catalysed by type III pantothenate kinase: IMZ30_05200.
2) D-4'-Phosphopantothenate => (R)-4'-Phosphopantothenoyl-L-cysteine. CTP + D-4'-Phosphopantothenate + L-Cysteine <=> CMP + Diphosphate + (R)-4'-Phosphopantothenoyl-L-cysteine (R04231, EC 6.3.2.5). Catalysed by phosphopantothenoylcysteine decarboxylase / phosphopantothenate---cysteine ligase: coaBC (IMZ30_10100).
3) (R)-4'-Phosphopantothenoyl-L-cysteine => Pantetheine 4'-phosphate. (R)-4'-Phosphopantothenoyl-L-cysteine <=> Pantetheine 4'-phosphate + CO2 (R03269, EC 4.1.1.36). Catalysed by phosphopantothenoylcysteine decarboxylase / phosphopantothenate---cysteine ligase: coaBC.
4) Pantetheine 4'-phosphate <=> Dephospho-CoA. ATP + Pantetheine 4'-phosphate <=> Diphosphate + Dephospho-CoA (R03035, EC 2.7.7.3). Catalysed by pantetheine-phosphate adenylyltransferase: coaD (IMZ30_01185).
5) Dephospho-CoA => CoA. ATP + Dephospho-CoA <=> ADP + CoA (R00130, EC 2.7.1.24). Catalysed by dephospho-CoA kinase: IMZ30_10135.

Reaction sequence 2 (genes listed for only part of it)
1) L-Valine <=> 3-Methyl-2-oxobutanoic acid. L-Valine + 2-Oxoglutarate <=> 3-Methyl-2-oxobutanoic acid + L-Glutamate (R01214, EC 2.6.1.42). Catalysed by branched-chain amino acid aminotransferase: IMZ30_01000, IMZ30_08120.
2) 3-Methyl-2-oxobutanoic acid => 2-Dehydropantoate. 5,10-Methylenetetrahydrofolate + 3-Methyl-2-oxobutanoic acid + H2O <=> Tetrahydrofolate + 2-Dehydropantoate (R01226, EC 2.1.2.11). Catalysed by 3-methyl-2-oxobutanoate hydroxymethyltransferase: panB (IMZ30_00495).
3) 2-Dehydropantoate <=> (R)-Pantoate. Reaction R02472.
4) New starting compound: L-Aspartate => beta-Alanine. L-Aspartate <=> beta-Alanine + CO2 (R00489, EC 4.1.1.11). Catalysed by aspartate 1-decarboxylase: IMZ30_03995.
5) (R)-Pantoate + beta-Alanine => Pantothenate. ATP + (R)-Pantoate + beta-Alanine <=> AMP + Diphosphate + Pantothenate (R02473, EC 6.3.2.1). Catalysed by pantoate--beta-alanine ligase: IMZ30_04000.

Further reactions
  3-Aminopropanal => beta-Alanine. 3-Aminopropanal + NAD+ + H2O <=> beta-Alanine + NADH + H+ (R00904, EC 1.2.1.3). Catalysed by aldehyde dehydrogenase (NAD+): IMZ30_00725.
  Acyl-carrier protein => Pantetheine 4'-phosphate + Apo-[acyl-carrier protein]. Acyl-carrier protein + H2O <=> Pantetheine 4'-phosphate + Apo-[acyl-carrier protein] (R01623, EC 3.1.4.14). Catalysed by acyl carrier protein phosphodiesterase: IMZ30_11890.
  Pantetheine => Pantetheine 4'-phosphate. ATP + Pantetheine <=> ADP + Pantetheine 4'-phosphate (R02971, EC 2.7.1.33). Catalysed by type III pantothenate kinase: IMZ30_05200.
  N-((R)-Pantothenoyl)-L-cysteine => (R)-4'-Phosphopantothenoyl-L-cysteine. ATP + N-((R)-Pantothenoyl)-L-cysteine <=> ADP + (R)-4'-Phosphopantothenoyl-L-cysteine (R04391, EC 2.7.1.33). Catalysed by type III pantothenate kinase: IMZ30_05200.

The pathway described above: Pantothenate and CoA biosynthesis - Psychroflexus sp. ALD_RP9
KEGG pathway psyd00770
Class: Metabolism > Metabolism of cofactors and vitamins

Modules complete in this genome
  Coenzyme A biosynthesis, pantothenate => CoA (M00120)
